Organism: Ceratophyllum demersum
Source: MapMan bin assignment (PLAZA 5.0)

Genes assigned to this bin (83):
CDE01G0645, CDE02G0090, CDE02G0354, CDE02G0534, CDE02G0535, CDE02G0870, CDE02G2233, CDE02G2246, CDE02G2655, CDE02G2684, CDE02G2850, CDE02G3021, CDE02G3508, CDE03G0012, CDE04G0260, CDE04G0262, CDE04G0422, CDE04G0446, CDE04G0873, CDE04G3013, CDE04G3035, CDE04G3221, CDE04G3508, CDE04G3771, CDE05G0109,
CDE05G0934, CDE05G0943, CDE05G1073, CDE05G1654, CDE05G1897, CDE05G2027, CDE05G2783, CDE05G3561, CDE06G0275, CDE06G0342, CDE06G0809, CDE06G0856, CDE06G0940, CDE06G1174, CDE06G1629, CDE06G1631, CDE06G1685, CDE06G2044, CDE06G2604, CDE06G2791, CDE06G2830, CDE06G2841, CDE07G0053, CDE07G0166, CDE07G0336,
CDE07G0360, CDE07G0409, CDE07G0434, CDE07G0462, CDE07G0497, CDE07G0554, CDE07G0743, CDE07G0931, CDE07G1547, CDE07G1811, CDE07G2023, CDE08G0156, CDE08G0210, CDE08G0348, CDE08G1088, CDE08G1185, CDE08G1190, CDE08G1348, CDE09G0085, CDE09G0658, CDE09G0747, CDE09G1382, CDE09G1428, CDE10G0788, CDE10G0868,
CDE10G1065, CDE11G0033, CDE11G0608, CDE11G0758, CDE11G0948, CDE11G0975, CDE12G0030, CDE12G0115

MapMan bin: Enzyme classification > EC_1 oxidoreductases > EC_1.14 oxidoreductase acting on paired donor with incorporation or reduction of molecular oxygen
Identifier: 50.1.13
Parent bin: Enzyme classification > EC_1 oxidoreductases
